Target: Pnpla8
Organism: Mus musculus (translated from human by orthology)
Identifier: Q8K1N1
Protein name: Calcium-independent phospholipase A2-gamma

Regulation collected from pathway and interaction resources:
- Gata2 (Endothelial transcription factor GATA-2) represses transcription of Pnpla8 [ORegAnno, PAZAR, DoRothEA confidence A; PMID 22951020]